Pathway: O-Antigen repeat unit biosynthesis - Fluviispira sanaruensis
KEGG pathway sbf00542
Organism: Fluviispira sanaruensis (Prokaryotes > Bacteria > Bdellovibrionota > Fluviispira)
Genes are placed on KEGG's reference pathway by orthology. The organism may not use every step.
Class: Metabolism > Glycan biosynthesis and metabolism

[Genes]
- JCM31447_24940: undecaprenyl/decaprenyl-phosphate alpha-N-acetylglucosaminyl 1-phosphate transferase [K02851; EC 2.7.8.33, 2.7.8.35]
